Pathway: Ribosome - Rhodanobacter denitrificans
KEGG pathway rhd03010
Organism: Rhodanobacter denitrificans (Prokaryotes > Bacteria > other Gammaproteobacteria > Rhodanobacter)
Derived from the reference map by orthology, which does not show that the pathway is active here.
Class: Genetic Information Processing > Translation

Genes
* R2APBS1_0388: 16S ribosomal RNA [K01977]
* R2APBS1_3842: 16S ribosomal RNA [K01977]
* R2APBS1_0391: 23S ribosomal RNA [K01980]
* R2APBS1_3839: 23S ribosomal RNA [K01980]
* R2APBS1_0392: 5S ribosomal RNA [K01985]
* R2APBS1_3838: 5S ribosomal RNA [K01985]
* R2APBS1_1811: SSU ribosomal protein S1P [K02945]
* R2APBS1_1042: ribosomal protein S2 [K02967]
* R2APBS1_0984: SSU ribosomal protein S3P [K02982]
* R2APBS1_1001: SSU ribosomal protein S4P [K02986]
* R2APBS1_0995: SSU ribosomal protein S5P [K02988]
* R2APBS1_1177: SSU ribosomal protein S6P [K02990]
* R2APBS1_0974: SSU ribosomal protein S7P [K02992]
* R2APBS1_0992: ribosomal protein S8 [K02994]
* R2APBS1_3381: ribosomal protein S9 [K02996]
* R2APBS1_0977: SSU ribosomal protein S10P [K02946]
* R2APBS1_1000: SSU ribosomal protein S11P [K02948]
* R2APBS1_0973: SSU ribosomal protein S12P [K02950]
* R2APBS1_0999: 30S ribosomal protein S13 [K02952]
* R2APBS1_0991: ribosomal protein S14 [K02954]
* R2APBS1_1479: ribosomal protein S15 [K02956]
* R2APBS1_1184: SSU ribosomal protein S16P [K02959]
* R2APBS1_0987: SSU ribosomal protein S17P [K02961]
* R2APBS1_1178: SSU ribosomal protein S18P [K02963]
* R2APBS1_0982: SSU ribosomal protein S19P [K02965]
* R2APBS1_1235: SSU ribosomal protein S20P [K02968]
* R2APBS1_0293: SSU ribosomal protein S21P [K02970]
* R2APBS1_1361: SSU ribosomal protein S31P [K19033]
* R2APBS1_0968: ribosomal protein L1 [K02863]
* R2APBS1_0981: LSU ribosomal protein L2P [K02886]
* R2APBS1_0978: LSU ribosomal protein L3P [K02906]
* R2APBS1_0979: 50S ribosomal protein L4, bacterial/organelle [K02926]
* R2APBS1_0990: ribosomal protein L5 [K02931]
* R2APBS1_0993: LSU ribosomal protein L6P [K02933]
* R2APBS1_1179: LSU ribosomal protein L9P [K02939]
* R2APBS1_0969: ribosomal protein L10 [K02864]
* R2APBS1_0967: LSU ribosomal protein L11P [K02867]
* R2APBS1_0970: LSU ribosomal protein L12P [K02935]
* R2APBS1_3382: LSU ribosomal protein L13P [K02871]
* R2APBS1_0988: LSU ribosomal protein L14P [K02874]
* R2APBS1_0997: LSU ribosomal protein L15P [K02876]
* R2APBS1_0985: LSU ribosomal protein L16P [K02878]
* R2APBS1_1003: LSU ribosomal protein L17P [K02879]
* R2APBS1_0994: LSU ribosomal protein L18P [K02881]
* R2APBS1_1187: ribosomal protein L19 [K02884]
* R2APBS1_1050: LSU ribosomal protein L20P [K02887]
* R2APBS1_2572: ribosomal protein L21 [K02888]
* R2APBS1_0983: LSU ribosomal protein L22P [K02890]
* R2APBS1_0980: ribosomal protein L23 [K02892]
* R2APBS1_0989: ribosomal protein L24, bacterial/organelle [K02895]
* R2APBS1_0955: ribosomal protein L25, Ctc-form [K02897]
* R2APBS1_2571: ribosomal protein L27 [K02899]
* R2APBS1_3548: LSU ribosomal protein L28P [K02902]
* R2APBS1_0986: LSU ribosomal protein L29P [K02904]
* R2APBS1_0996: LSU ribosomal protein L30P [K02907]
* R2APBS1_3348: ribosomal protein L31 [K02909]
* R2APBS1_1445: LSU ribosomal protein L32P [K02911]
* R2APBS1_3549: ribosomal protein L33 [K02913]
* R2APBS1_3962: ribosomal protein L34 [K02914]
* R2APBS1_1049: LSU ribosomal protein L35P [K02916]
* R2APBS1_1816: LSU ribosomal protein L36P [K02919]
